D-glucarate degradation in Microvirga vignae

Class: Carbohydrate acid metabolism. Proteins placed by automatic annotation (unreviewed entries).

Sub-pathway: 2,5-dioxopentanoate from D-glucarate
Step 2 of 2: 5-dehydro-4-deoxyglucarate dehydratase (EC 4.2.1.41). Genes: AA309_03190 (A0A0H1RP80)
  5-dehydro-4-deoxy-D-glucarate + H(+) = 2,5-dioxopentanoate + CO2 + H2O [RHEA:24608]
